Aminoacyl-tRNA biosynthesis - Pyrobaculum oguniense
KEGG pathway pog00970
Organism: Pyrobaculum oguniense (Prokaryotes > Archaea > Thermoproteota > Pyrobaculum)
Projected from a reference pathway through KEGG orthologs, so not all of it need apply to this organism.
Class: Genetic Information Processing > Translation

## Reactions
* L-Tyrosine => L-Tyrosyl-tRNA(Tyr). ATP + L-Tyrosine + tRNA(Tyr) <=> AMP + Diphosphate + L-Tyrosyl-tRNA(Tyr) (R02918, EC 6.1.1.1). Catalysed by tyrosyl-tRNA synthetase: Pogu_2578, Pogu_2779.
* L-Alanine => L-Alanyl-tRNA. ATP + L-Alanine + tRNA(Ala) <=> AMP + Diphosphate + L-Alanyl-tRNA (R03038, EC 6.1.1.7). Catalysed by alanyl-tRNA synthetase: Pogu_2635.
* L-Arginine => L-Arginyl-tRNA(Arg). ATP + L-Arginine + tRNA(Arg) <=> AMP + Diphosphate + L-Arginyl-tRNA(Arg) (R03646, EC 6.1.1.19). Catalysed by arginyl-tRNA synthetase: Pogu_0375.
* L-Aspartate => L-Aspartyl-tRNA(Asn). ATP + L-Aspartate + tRNA(Asn) <=> AMP + Diphosphate + L-Aspartyl-tRNA(Asn) (R03647, EC 6.1.1.23). Catalysed by nondiscriminating aspartyl-tRNA synthetase: Pogu_2516.
* L-Asparagine => L-Asparaginyl-tRNA(Asn). ATP + L-Asparagine + tRNA(Asn) <=> AMP + Diphosphate + L-Asparaginyl-tRNA(Asn) (R03648, EC 6.1.1.22). Catalysed by asparaginyl-tRNA synthetase: Pogu_0872, Pogu_1176.
* L-Asparaginyl-tRNA(Asn) => L-Aspartyl-tRNA(Asn). L-Asparaginyl-tRNA(Asn) + L-Glutamate + Orthophosphate + ADP <=> L-Aspartyl-tRNA(Asn) + L-Glutamine + ATP + H2O (R04212, EC 6.3.5.6). Catalysed by aspartyl-tRNA(Asn)/glutamyl-tRNA(Gln) amidotransferase subunit A: Pogu_1713.
* L-Cysteine => L-Cysteinyl-tRNA(Cys). ATP + L-Cysteine + tRNA(Cys) <=> AMP + Diphosphate + L-Cysteinyl-tRNA(Cys) (R03650, EC 6.1.1.16). Catalysed by cysteinyl-tRNA synthetase: Pogu_2425.
* Glutaminyl-tRNA => L-Glutamyl-tRNA(Gln). Glutaminyl-tRNA + L-Glutamate + Orthophosphate + ADP <=> L-Glutamyl-tRNA(Gln) + L-Glutamine + ATP + H2O (R03905, EC 6.3.5.7). Catalysed by aspartyl-tRNA(Asn)/glutamyl-tRNA(Gln) amidotransferase subunit A: Pogu_1713; glutamyl-tRNA(Gln) amidotransferase subunit E: Pogu_0834; glutamyl-tRNA(Gln) amidotransferase subunit D: Pogu_1613.
* Glycine => Glycyl-tRNA(Gly). ATP + Glycine + tRNA(Gly) <=> AMP + Diphosphate + Glycyl-tRNA(Gly) (R03654, EC 6.1.1.14). Catalysed by glycyl-tRNA synthetase: Pogu_0309.
* L-Histidine => L-Histidyl-tRNA(His). ATP + L-Histidine + tRNA(His) <=> AMP + Diphosphate + L-Histidyl-tRNA(His) (R03655, EC 6.1.1.21). Catalysed by histidyl-tRNA synthetase: Pogu_1698.
* L-Isoleucine => L-Isoleucyl-tRNA(Ile). ATP + L-Isoleucine + tRNA(Ile) <=> AMP + Diphosphate + L-Isoleucyl-tRNA(Ile) (R03656, EC 6.1.1.5). Catalysed by isoleucyl-tRNA synthetase: Pogu_0129.
* L-Leucine => L-Leucyl-tRNA. ATP + L-Leucine + tRNA(Leu) <=> AMP + Diphosphate + L-Leucyl-tRNA (R03657, EC 6.1.1.4). Catalysed by leucyl-tRNA synthetase: Pogu_2201.
* L-Lysine => L-Lysyl-tRNA. ATP + L-Lysine + tRNA(Lys) <=> AMP + Diphosphate + L-Lysyl-tRNA (R03658, EC 6.1.1.6). Catalysed by lysyl-tRNA synthetase, class II: Pogu_1635.
* L-Methionine => L-Methionyl-tRNA. ATP + L-Methionine + tRNA(Met) <=> AMP + Diphosphate + L-Methionyl-tRNA (R03659, EC 6.1.1.10). Catalysed by methionyl-tRNA synthetase: Pogu_0898.
* L-Phenylalanine => L-Phenylalanyl-tRNA(Phe). ATP + L-Phenylalanine + tRNA(Phe) <=> AMP + Diphosphate + L-Phenylalanyl-tRNA(Phe) (R03660, EC 6.1.1.20). Catalysed by phenylalanyl-tRNA synthetase alpha chain: Pogu_2000; phenylalanyl-tRNA synthetase beta chain: Pogu_0294.
* L-Proline => L-Prolyl-tRNA(Pro). ATP + L-Proline + tRNA(Pro) <=> AMP + Diphosphate + L-Prolyl-tRNA(Pro) (R03661, EC 6.1.1.15). Catalysed by prolyl-tRNA synthetase: Pogu_1529.
* L-Serine => L-Seryl-tRNA(Ser). ATP + L-Serine + tRNA(Ser) <=> AMP + Diphosphate + L-Seryl-tRNA(Ser) (R03662, EC 6.1.1.11). Catalysed by seryl-tRNA synthetase: Pogu_0471.
* L-Threonine => L-Threonyl-tRNA(Thr). ATP + L-Threonine + tRNA(Thr) <=> AMP + Diphosphate + L-Threonyl-tRNA(Thr) (R03663, EC 6.1.1.3). Catalysed by threonyl-tRNA synthetase: Pogu_1597.
* L-Tryptophan => L-Tryptophanyl-tRNA(Trp). ATP + L-Tryptophan + tRNA(Trp) <=> AMP + Diphosphate + L-Tryptophanyl-tRNA(Trp) (R03664, EC 6.1.1.2). Catalysed by tryptophanyl-tRNA synthetase: Pogu_0551.
* L-Valine => L-Valyl-tRNA(Val). ATP + L-Valine + tRNA(Val) <=> AMP + Diphosphate + L-Valyl-tRNA(Val) (R03665, EC 6.1.1.9). Catalysed by valyl-tRNA synthetase: Pogu_0709.
* L-Aspartate => L-Aspartyl-tRNA(Asp). tRNA(Asp) + L-Aspartate + ATP <=> L-Aspartyl-tRNA(Asp) + Diphosphate + AMP (R05577, EC 6.1.1.23). Catalysed by nondiscriminating aspartyl-tRNA synthetase: Pogu_2516.
* L-Glutamate => L-Glutamyl-tRNA(Glu). tRNA(Glu) + L-Glutamate + ATP <=> L-Glutamyl-tRNA(Glu) + Diphosphate + AMP (R05578, EC 6.1.1.17). Catalysed by glutamyl-tRNA synthetase: Pogu_0876.
* L-Serine => L-Seryl-tRNA(Sec). ATP + L-Serine + tRNA(Sec) <=> AMP + Diphosphate + L-Seryl-tRNA(Sec) (R08218, EC 6.1.1.11). Catalysed by seryl-tRNA synthetase: Pogu_0471.

## Other genes on the map
* trnAla(GGC) (Pogu_R0021): tRNA-Ala [K14218]
* trnAla(TGC) (Pogu_R0060): tRNA-Ala [K14218]
* trnAla(CGC) (Pogu_R0077): tRNA-Ala [K14218]
* trnArg(TCG) (Pogu_R0003): tRNA-Arg [K14219]
* trnArg(CCG) (Pogu_R0052): tRNA-Arg [K14219]
* trnArg(CCT) (Pogu_R0076): tRNA-Arg [K14219]
* trnArg(TCT) (Pogu_R0098): tRNA-Arg [K14219]
* trnArg(TCT) (Pogu_R0099): tRNA-Arg [K14219]
* trnArg(GCG) (Pogu_R0117): tRNA-Arg [K14219]
* trnAsn(GTT) (Pogu_R0018): tRNA-Asn [K14220]
* trnAsp(GTC) (Pogu_R0007): tRNA-Asp [K14221]
* trnGln(TTG) (Pogu_R0061): tRNA-Gln [K14223]
* trnGln(CTG) (Pogu_R0066): tRNA-Gln [K14223]
* trnGlu(CTC) (Pogu_R0090): tRNA-Glu [K14224]
* trnGlu(TTC) (Pogu_R0116): tRNA-Glu [K14224]
* trnGly(CCC) (Pogu_R0041): tRNA-Gly [K14225]
* trnGly(GCC) (Pogu_R0053): tRNA-Gly [K14225]
* trnGly(TCC) (Pogu_R0071): tRNA-Gly [K14225]
* trnHis(GTG) (Pogu_R0070): tRNA-His [K14226]
* trnIle(GAT) (Pogu_R0057): tRNA-Ile [K14227]
* trnLeu(TAA) (Pogu_R0042): tRNA-Leu [K14228]
* trnLeu(TAG) (Pogu_R0058): tRNA-Leu [K14228]
* trnLeu(GAG) (Pogu_R0065): tRNA-Leu [K14228]
* trnLeu(CAA) (Pogu_R0092): tRNA-Leu [K14228]
* trnLeu(CAG) (Pogu_R0145): tRNA-Leu [K14228]
* trnLys(TTT) (Pogu_R0023): tRNA-Lys [K14229]
* trnLys(CTT) (Pogu_R0050): tRNA-Lys [K14229]
* trnMet(CAT) (Pogu_R0074): tRNA-Met [K14230]
* trnMet(CAT) (Pogu_R0107): tRNA-Ile [K14230]
* trnMet(CAT) (Pogu_R0144): tRNA-Met [K14230]
* trnPhe(GAA) (Pogu_R0073): tRNA-Phe [K14231]
* trnPro(TGG) (Pogu_R0022): tRNA-Pro [K14232]
* trnPro(GGG) (Pogu_R0067): tRNA-Pro [K14232]
* trnPro(CGG) (Pogu_R0130): tRNA-Pro [K14232]
* trnSer(GCT) (Pogu_R0036): tRNA-Ser [K14233]
* trnSer(GGA) (Pogu_R0037): tRNA-Ser [K14233]
* trnSer(TGA) (Pogu_R0081): tRNA-Ser [K14233]
* trnSer(CGA) (Pogu_R0128): tRNA-Ser [K14233]
* trnThr(CGT) (Pogu_R0009): tRNA-Thr [K14234]
* trnThr(TGT) (Pogu_R0025): tRNA-Thr [K14234]
* trnThr(GGT) (Pogu_R0068): tRNA-Thr [K14234]
* trnTrp(CCA) (Pogu_R0031): tRNA-Trp [K14235]
* trnTyr(GTA) (Pogu_R0097): tRNA-Tyr [K14236]
* trnVal(TAC) (Pogu_R0024): tRNA-Val [K14237]
* trnVal(GAC) (Pogu_R0051): tRNA-Val [K14237]
* trnVal(CAC) (Pogu_R0082): tRNA-Val [K14237]
* [EC:6.3.5.7]
